Chromatin organisation > nucleosome remodeling > SWR1 chromatin remodeling complex > component SWC6
Physcomitrium patens, MapMan bin assignment (PLAZA 5.0)

Identifier: 12.4.4.3
Parent bin: Chromatin organisation > nucleosome remodeling > SWR1 chromatin remodeling complex

Genes assigned to this bin (1):
- LOC112280983 (SWR1 complex subunit 6)
